Organism: Streptomyces lincolnensis. Proteins placed by automatic annotation (unreviewed entries).

Member: coproporphyrinogen III oxidase (coproporphyrin-forming) (EC 1.3.3.15). Genes: SLINC_6445 (A0A1B1MJ93)
  coproporphyrinogen III + 3 O2 = coproporphyrin III + 3 H2O2 [RHEA:43436]
Member: coproporphyrin ferrochelatase (EC 4.99.1.9). Genes: cpfC (SLINC_6264, A0A1B1MIQ7)
  Fe-coproporphyrin III + 2 H(+) = coproporphyrin III + Fe(2+) [RHEA:49572]

Pathway: protoheme biosynthesis (porphyrin-containing compound metabolism) in Streptomyces lincolnensis.
